Gut microbiome atlas model msp_0503: Alanine, aspartate and glutamate metabolism
Organism: Coraliomargarita sp. CAG:312 (metagenomic species pangenome msp_0503)
15 reactions.
The model file names no subsystems; reactions are grouped by the subsystem or pathway that their identifiers have in BiGG, VMH, KEGG or MetaCyc, so a group may be only a fragment of its pathway.

- NADPH + NH3 + 2-Oxoglutarate + H+ => H2O + NADP + L-Glutamate in the cytosol. L-Glutamate:NADP+ oxidoreductase (deaminating) (EC 1.4.1.3, 1.4.1.4), no gene assigned.
- ATP + NH3 + L-Glutamate => ADP + Phosphate + L-Glutamine + H+ in the cytosol. L-Glutamate:ammonia ligase (ADP-forming) (EC 6.3.1.2), no gene assigned.
- NADPH + 2-Oxoglutarate + L-Glutamine + H+ => NADP + 2 L-Glutamate in the cytosol. L-Glutamate:NADP+ oxidoreductase (transaminating) (EC 1.4.1.13), no gene assigned.
- 2-Oxoglutarate + L-Aspartate <=> L-Glutamate + Oxaloacetate in the cytosol. L-Aspartate:2-oxoglutarate aminotransferase (EC 2.6.1.1), no gene assigned.
- H2O + L-Glutamine => NH3 + L-Glutamate in the cytosol. L-Glutamine amidohydrolase (EC 3.5.1.2, 3.5.1.38, 6.3.5.5), no gene assigned.
- L-Glutamine + D-fructose-6-phosphate => L-Glutamate + D-Glucosamine phosphate in the cytosol. L-Glutamine:D-fructose-6-phosphate aminotransferase (hexose (EC 2.6.1.16), no gene assigned.
- H2O + O2 + L-Aspartate => NH3 + H2O2 + Oxaloacetate in the cytosol. L-Aspartic acid:oxygen oxidoreductase (deaminating) (EC 1.4.3.2, 1.4.3.16), no gene assigned.
- L-Alanine + Glyoxalate <=> Pyruvate + Glycine in the cytosol. L-Alanine:glyoxylate aminotransferase (EC 2.6.1.44), no gene assigned.
- ATP + NH3 + L-Aspartate => PPi + AMP + L-Asparagine in the cytosol. L-Aspartate:ammonia ligase (AMP-forming) (EC 6.3.1.1), no gene assigned.
- L-Aspartate => NH3 + Fumarate in the cytosol. L-Aspartate ammonia-lyase (EC 3.5.1.38, 4.3.1.1), no gene assigned.
- L-Aspartate <=> D-Aspartate in the cytosol. L-Aspartate racemase (EC 5.1.1.13), no gene assigned.
- H2O + NAD + 4-Oxobutanoate => NADH + Succinate + 2 H+ in the cytosol. Succinate-semialdehyde:NAD+ oxidoreductase (EC 1.2.1.16, 1.2.1.24), no gene assigned.
- H2O + NADP + 4-Oxobutanoate => NADPH + Succinate + 2 H+ in the cytosol. Succinate-semialdehyde:NADP+ oxidoreductase (EC 1.2.1.16), no gene assigned.
- ATP + L-Aspartate + Citrulline <=> PPi + AMP + L-Argininosuccinate in the cytosol. L-Citrulline:L-aspartate ligase (AMP-forming) (EC 6.3.4.5), no gene assigned.
- L-Argininosuccinate => L-Arginine + Fumarate in the cytosol. N-(L-Argininosuccinate) arginie-lyase (EC 4.3.2.1), no gene assigned.